Gluconeogenesis in Legionella londiniensis

Class: Carbohydrate biosynthesis. Proteins placed by automatic annotation (unreviewed entries).

Member: pyruvate, water dikinase (EC 2.7.9.2). Genes: ppsA (Llon_0603, A0A0W0VQK5)
  pyruvate + ATP + H2O = phosphoenolpyruvate + AMP + phosphate + 2 H(+) [RHEA:11364]
Member: glucose-6-phosphate isomerase (EC 5.3.1.9). Genes: gpi (Llon_1547, A0A0W0VKN0)
  alpha-D-glucose 6-phosphate = beta-D-fructose 6-phosphate [RHEA:11816]
Member: triose-phosphate isomerase (EC 5.3.1.1). Genes: tpi (Llon_1900, A0A0W0VHY5)
  D-glyceraldehyde 3-phosphate = dihydroxyacetone phosphate [RHEA:18585]
